Organism: Methylomonas methanica MC09, genome GCF_000214665.1 (Gammaproteobacteria); 12 of 16 orthologous groups of one pathway present.

- GltA, Citrate synthase (COG0372; EC 2.3.3.16): METME_RS01485 (WP_013817029.1, 431 aa), METME_RS10735 (WP_013818786.1, 435 aa)
- AcnB, Aconitase B (COG1049; EC 4.2.1.3): METME_RS12835 (WP_013819175.1, 852 aa)
- Icd, Isocitrate dehydrogenase (COG0538; EC 1.1.1.42): METME_RS21450 (WP_013820836.1, 409 aa)
- LeuB, Isocitrate dehydrogenase (COG0473; EC 1.1.1.42): METME_RS04395 (WP_013817575.1, 368 aa), METME_RS12845 (WP_013819177.1, 336 aa), METME_RS20195 (WP_013820591.1, 359 aa)
- SucA, 2-oxoglutarate dehydrogenase complex, dehydrogenase (E1) component (COG0567; EC 1.2.4.2): METME_RS09555 (WP_013818567.1, 945 aa)
- SucD, Succinyl-CoA synthetase, alpha subunit (COG0074; EC 6.2.1.5): METME_RS02685 (WP_013817256.1, 289 aa), METME_RS13585 (WP_013819313.1, 295 aa)
- SucC, Succinyl-CoA synthetase, beta subunit (COG0045; EC 6.2.1.5): METME_RS02690 (WP_013817257.1, 389 aa), METME_RS13590 (WP_013819314.1, 393 aa)
- SdhA, Succinate dehydrogenase, flavoprotein subunit (COG1053; EC 1.3.5.1): METME_RS10750 (WP_013818790.1, 594 aa)
- SdhB/FrdB, Succinate dehydrogenase, Fe-S protein subunit (COG0479; EC 1.3.5.1): METME_RS10755 (WP_013818791.1, 260 aa)
- TtdA, Fumarate hydratase class I, N-terminal domain (COG1951; EC 4.2.1.2): METME_RS22675 (WP_013821078.1, 506 aa)
- FumA, Fumarate hydratase class I, C-terminal domain (COG1838; EC 4.2.1.2): METME_RS22675 (WP_013821078.1, 506 aa)
- Mdh, Malate dehydrogenase (COG0039; EC 1.1.1.37): METME_RS13680 (WP_013819334.1, 325 aa)
Not found in this genome: AcnA (COG1048), IcdM (COG2838), FumC (COG0114), AllD (COG2055)

Pathway or system: TCA cycle.
